Ether lipid biosynthesis in Anhinga anhinga

Class: Glycerolipid metabolism. Proteins placed by automatic annotation (unreviewed entries).

Member: alkylglycerone-phosphate synthase (EC 2.5.1.26). Genes: Agps_1 (ANHANH_R12239, A0A851PQT0), Agps_2 (ANHANH_R12240, A0A851PZU2), Agps_0 (ANHANH_R12238, A0A851Q039)
  a long chain fatty alcohol + a 1-acylglycerone 3-phosphate = a 1-O-alkylglycerone 3-phosphate + a long-chain fatty acid + H(+) [RHEA:36171]
